Peptidoglycan biosynthesis in Rhodococcus spelaei

Class: Cell wall biogenesis. Proteins placed by automatic annotation (unreviewed entries).

Member: D-alanine--D-alanine ligase (EC 6.3.2.4). Genes: ddl (FK531_16430, A0A541B4A0)
  2 D-alanine + ATP = D-alanyl-D-alanine + ADP + phosphate + H(+) [RHEA:11224]
Member: UDP-N-acetylmuramate dehydrogenase (EC 1.3.1.98). Genes: murB (FK531_12100, A0A541B8B0)
  UDP-N-acetyl-alpha-D-muramate + NADP(+) = UDP-N-acetyl-3-O-(1-carboxyvinyl)-alpha-D-glucosamine + NADPH + H(+) [RHEA:12248]
Member: UDP-N-acetylmuramoyl-L-alanine--D-glutamate ligase (EC 6.3.2.9). Genes: murD (FK531_08965, A0A541BN96)
  UDP-N-acetyl-alpha-D-muramoyl-L-alanine + D-glutamate + ATP = UDP-N-acetyl-alpha-D-muramoyl-L-alanyl-D-glutamate + ADP + phosphate + H(+) [RHEA:16429]
Member: UDP-N-acetylglucosamine 1-carboxyvinyltransferase (EC 2.5.1.7). Genes: murA (FK531_19795, A0A541B040)
  phosphoenolpyruvate + UDP-N-acetyl-alpha-D-glucosamine = UDP-N-acetyl-3-O-(1-carboxyvinyl)-alpha-D-glucosamine + phosphate [RHEA:18681]
Member: UDP-N-acetylmuramate--L-alanine ligase (EC 6.3.2.8). Genes: murC (FK531_08980, A0A541BMV7)
  UDP-N-acetyl-alpha-D-muramate + L-alanine + ATP = UDP-N-acetyl-alpha-D-muramoyl-L-alanine + ADP + phosphate + H(+) [RHEA:23372]
Member: UDP-N-acetylmuramoyl-L-alanyl-D-glutamate--2,6-diaminopimelate ligase (EC 6.3.2.13). Genes: murE (FK531_08950, A0A541BMT3)
  UDP-N-acetyl-alpha-D-muramoyl-L-alanyl-D-glutamate + meso-2,6-diaminopimelate + ATP = UDP-N-acetyl-alpha-D-muramoyl-L-alanyl-gamma-D-glutamyl-meso-2,6-diaminopimelate + ADP + phosphate + H(+) [RHEA:23676]
Member: peptidoglycan glycosyltransferase (EC 2.4.99.28). Genes: ftsW (FK531_08970, A0A541BMP7)
  [GlcNAc-(1->4)-Mur2Ac(oyl-L-Ala-gamma-D-Glu-L-Lys-D-Ala-D-Ala)](n)-di-trans,octa-cis-undecaprenyl diphosphate + beta-D-GlcNAc-(1->4)-Mur2Ac(oyl-L-Ala-gamma-D-Glu-L-Lys-D-Ala-D-Ala)-di-trans,octa-cis-undecaprenyl diphosphate = [GlcNAc-(1->4)-Mur2Ac(oyl-L-Ala-gamma-D-Glu-L-Lys-D-Ala-D-Ala)](n+1)-di-trans,octa-cis-undecaprenyl diphosphate + di-trans,octa-cis-undecaprenyl diphosphate + H(+) [RHEA:23708]
Member: UDP-N-acetylmuramoyl-tripeptide--D-alanyl-D-alanine ligase (EC 6.3.2.10). Genes: murF (FK531_08955, A0A541BMQ1)
  D-alanyl-D-alanine + UDP-N-acetyl-alpha-D-muramoyl-L-alanyl-gamma-D-glutamyl-meso-2,6-diaminopimelate + ATP = UDP-N-acetyl-alpha-D-muramoyl-L-alanyl-gamma-D-glutamyl-meso-2,6-diaminopimeloyl-D-alanyl-D-alanine + ADP + phosphate + H(+) [RHEA:28374]
Member: phospho-N-acetylmuramoyl-pentapeptide-transferase (EC 2.7.8.13). Genes: mraY (FK531_08960, A0A541BMP9)
  UDP-N-acetyl-alpha-D-muramoyl-L-alanyl-gamma-D-glutamyl-meso-2,6-diaminopimeloyl-D-alanyl-D-alanine + di-trans,octa-cis-undecaprenyl phosphate = di-trans,octa-cis-undecaprenyl diphospho-N-acetyl-alpha-D-muramoyl-L-alanyl-D-glutamyl-meso-2,6-diaminopimeloyl-D-alanyl-D-alanine + UMP [RHEA:28386]
Member: undecaprenyldiphospho-muramoylpentapeptide beta-N-acetylglucosaminyltransferase (EC 2.4.1.227). Genes: murG (FK531_08975, A0A541BN36)
  di-trans,octa-cis-undecaprenyl diphospho-N-acetyl-alpha-D-muramoyl-L-alanyl-D-glutamyl-meso-2,6-diaminopimeloyl-D-alanyl-D-alanine + UDP-N-acetyl-alpha-D-glucosamine = di-trans,octa-cis-undecaprenyl diphospho-[N-acetyl-alpha-D-glucosaminyl-(1->4)]-N-acetyl-alpha-D-muramoyl-L-alanyl-D-glutamyl-meso-2,6-diaminopimeloyl-D-alanyl-D-alanine + UDP + H(+) [RHEA:31227]
Member: lipid II isoglutaminyl synthase (glutamine-hydrolyzing) (EC 6.3.5.13); glutaminase (EC 3.5.1.2). Genes: gatD (FK531_02240, A0A541BRJ3)
  beta-D-GlcNAc-(1->4)-Mur2Ac(oyl-L-Ala-gamma-D-Glu-L-Lys-D-Ala-D-Ala)-di-trans,octa-cis-undecaprenyl diphosphate + L-glutamine + ATP + H2O = beta-D-GlcNAc-(1->4)-Mur2Ac(oyl-L-Ala-D-isoglutaminyl-L-Lys-D-Ala-D-Ala)-di-trans,octa-cis-undecaprenyl diphosphate + L-glutamate + ADP + phosphate + H(+) [RHEA:57928]
  L-glutamine + H2O = L-glutamate + NH4(+) [RHEA:15889]
Member: lipid II isoglutaminyl synthase (glutamine-hydrolyzing) (EC 6.3.5.13). Genes: murT (FK531_02245, A0A541BSD8)
  beta-D-GlcNAc-(1->4)-Mur2Ac(oyl-L-Ala-gamma-D-Glu-L-Lys-D-Ala-D-Ala)-di-trans,octa-cis-undecaprenyl diphosphate + L-glutamine + ATP + H2O = beta-D-GlcNAc-(1->4)-Mur2Ac(oyl-L-Ala-D-isoglutaminyl-L-Lys-D-Ala-D-Ala)-di-trans,octa-cis-undecaprenyl diphosphate + L-glutamate + ADP + phosphate + H(+) [RHEA:57928]
  beta-D-GlcNAc-(1->4)-Mur2Ac(oyl-L-Ala-gamma-D-Glu-L-Lys-D-Ala-D-Ala)-di-trans,octa-cis-undecaprenyl diphosphate + ATP = beta-D-GlcNAc-(1->4)-Mur2Ac(oyl-L-Ala-gamma-D-O-P-Glu-L-Lys-D-Ala-D-Ala)-di-trans,octa-cis-undecaprenyl diphosphate + ADP [RHEA:59488]
  beta-D-GlcNAc-(1->4)-Mur2Ac(oyl-L-Ala-gamma-D-O-P-Glu-L-Lys-D-Ala-D-Ala)-di-trans,octa-cis-undecaprenyl diphosphate + NH4(+) = beta-D-GlcNAc-(1->4)-Mur2Ac(oyl-L-Ala-D-isoglutaminyl-L-Lys-D-Ala-D-Ala)-di-trans,octa-cis-undecaprenyl diphosphate + phosphate + H(+) [RHEA:57932]
Other members. Genes: FK531_16750 (A0A541B4G4), FK531_12105 (A0A541B9E1), FK531_09885 (A0A541BAU7), FK531_01165 (A0A541BQY7), FK531_02880 (A0A541BRU1)
